Pathway: Sphingolipid metabolism - Pseudarthrobacter chlorophenolicus
KEGG pathway ach00600
Organism: Pseudarthrobacter chlorophenolicus (Prokaryotes > Bacteria > Actinomycetota > Pseudarthrobacter)
Derived from the reference map by orthology, which does not show that the pathway is active here.
Class: Metabolism > Lipid metabolism

[Reactions]
  Digalactosylceramide => Galactosylceramide. Digalactosylceramide + H2O <=> Galactosylceramide + D-Galactose (R04019, EC 3.2.1.22). Catalysed by alpha-galactosidase: Achl_0056, Achl_1749.
  Lactosylceramide => Glucosylceramide. Lactosylceramide + H2O <=> Glucosylceramide + D-Galactose (R03355, EC 3.2.1.23). Catalysed by beta-galactosidase: Achl_3719.
  GM4 => Galactosylceramide. Galactosylceramide + N-Acetylneuraminate <=> GM4 + H2O (R04018, EC 3.2.1.18). Catalysed by sialidase-1: Achl_3384, Achl_3385.
  alpha-D-Galactosyl-(1->4)-beta-D-galactosyl-(1->4)-beta-D-glucosyl-(1<->1)-ceramide => Lactosylceramide. alpha-D-Galactosyl-(1->4)-beta-D-galactosyl-(1->4)-beta-D-glucosyl-(1<->1)-ceramide + H2O <=> D-Galactose + Lactosylceramide (R03618, EC 3.2.1.22). Catalysed by alpha-galactosidase: Achl_0056, Achl_1749.
  GM3 => Lactosylceramide. Lactosylceramide + N-Acetylneuraminate <=> GM3 + H2O (R03491, EC 3.2.1.18). Catalysed by sialidase-1: Achl_3384, Achl_3385.
